A KEGG organism pathway
Organism: Thermotoga petrophila RKU-10 (Prokaryotes > Bacteria > Thermotogota > Thermotoga)
Genes are placed on KEGG's reference pathway by orthology. The organism may not use every step.

Genes:
- Tnap_1578: glycoside hydrolase family 2 TIM barrel [K01190; EC 3.2.1.23]
- Tnap_0606: glycoside hydrolase family 38 [K01191; EC 3.2.1.24]
- Tnap_1561: glycoside hydrolase family 38 [K01191; EC 3.2.1.24]
- Tnap_1182: Beta-mannosidase [K01192; EC 3.2.1.25]

The pathway described above: Other glycan degradation - Thermotoga petrophila RKU-10
KEGG pathway tnp00511
Class: Metabolism > Glycan biosynthesis and metabolism
